Organism: Gallionella capsiferriformans ES-2. Proteins placed by automatic annotation (unreviewed entries).

Sub-pathway: prephenate from chorismate
Step 1 of 1: chorismate mutase (EC 5.4.99.5); prephenate dehydratase (EC 4.2.1.51). Genes: Galf_1139 (D9SF70)
  chorismate = prephenate [RHEA:13897]
  prephenate + H(+) = 3-phenylpyruvate + CO2 + H2O [RHEA:21648]

Pathway: prephenate biosynthesis (metabolic intermediate biosynthesis) in Gallionella capsiferriformans ES-2.
